Pathway: Nonribosomal peptide structures - Salinivibrio costicola
KEGG pathway scot01054
Organism: Salinivibrio costicola (Prokaryotes > Bacteria > other Gammaproteobacteria > Salinivibrio)
Projected from a reference pathway through KEGG orthologs, so not all of it need apply to this organism.
Class: Metabolism > Metabolism of terpenoids and polyketides

Genes:
HBA18_14825: amino acid racemase [K01779; EC 5.1.1.13]

Compounds on the reference map, across all species:
L-Serine; Viomycin; Bleomycin B2; Microcystin LR; Gramicidin S; Pristinamycin IA; Mycosubtilin; Tyrocidine; Fengycin; Surfactin; Lichenysin D; Iturin A; Bacillomycin D; Syringomycin; Bacitracin A; Aminomalonyl-[acp]; Colibactin
